L-tryptophan biosynthesis in Chryseobacterium bernardetii

Class: Amino-acid biosynthesis. Proteins placed by automatic annotation (unreviewed entries).

Sub-pathway: L-tryptophan from chorismate
Step 2 of 5: anthranilate phosphoribosyltransferase (EC 2.4.2.18). Genes: trpD (EG339_14170, A0A3G6TMY6)
  N-(5-phospho-beta-D-ribosyl)anthranilate + diphosphate = 5-phospho-alpha-D-ribose 1-diphosphate + anthranilate [RHEA:11768]
Step 3 of 5: phosphoribosylanthranilate isomerase (EC 5.3.1.24). Genes: trpF (EG339_14160, A0A3G6TIB2)
  N-(5-phospho-beta-D-ribosyl)anthranilate = 1-(2-carboxyphenylamino)-1-deoxy-D-ribulose 5-phosphate [RHEA:21540]
Step 4 of 5: indole-3-glycerol-phosphate synthase (EC 4.1.1.48). Genes: trpC (EG339_14165, A0A3G6THW6)
  1-(2-carboxyphenylamino)-1-deoxy-D-ribulose 5-phosphate + H(+) = (1S,2R)-1-C-(indol-3-yl)glycerol 3-phosphate + CO2 + H2O [RHEA:23476]
Step 5 of 5: tryptophan synthase (EC 4.2.1.20). Genes: trpB (EG339_14150, A0A3G6T8Y3), trpA (EG339_14145, A0A3G6U3J2)
  (1S,2R)-1-C-(indol-3-yl)glycerol 3-phosphate + L-serine = D-glyceraldehyde 3-phosphate + L-tryptophan + H2O [RHEA:10532]
